Pathway: Arginine biosynthesis - Hyphomicrobium denitrificans ATCC 51888
KEGG pathway hdn00220
Organism: Hyphomicrobium denitrificans ATCC 51888 (Prokaryotes > Bacteria > Alphaproteobacteria > Hyphomicrobium)
Projected from a reference pathway through KEGG orthologs, so not all of it need apply to this organism.
Class: Metabolism > Amino acid metabolism

Ornithine biosynthesis, glutamate => ornithine (module M00028, complete in this genome)
Step 1: L-Glutamate => N-Acetyl-L-glutamate. Acetyl-CoA + L-Glutamate <=> CoA + N-Acetyl-L-glutamate (R00259, EC 2.3.1.1). Catalysed by glutamate N-acetyltransferase / amino-acid N-acetyltransferase: Hden_3184.
Step 2: N-Acetyl-L-glutamate => N-Acetyl-L-glutamate 5-phosphate. ATP + N-Acetyl-L-glutamate <=> ADP + N-Acetyl-L-glutamate 5-phosphate (R02649, EC 2.7.2.8). Catalysed by acetylglutamate kinase: Hden_3419.
Step 3: N-Acetyl-L-glutamate 5-phosphate => N-Acetyl-L-glutamate 5-semialdehyde. N-Acetyl-L-glutamate 5-semialdehyde + Orthophosphate + NADP+ <=> N-Acetyl-L-glutamate 5-phosphate + NADPH + H+ (R03443, EC 1.2.1.38). Catalysed by N-acetyl-gamma-glutamyl-phosphate reductase: Hden_1386.
Step 4: N-Acetyl-L-glutamate 5-semialdehyde => N-Acetylornithine. N-Acetylornithine + 2-Oxoglutarate <=> N-Acetyl-L-glutamate 5-semialdehyde + L-Glutamate (R02283, EC 2.6.1.11). Catalysed by acetylornithine/N-succinyldiaminopimelate aminotransferase: Hden_0019.
Step 5: N-Acetylornithine => L-Ornithine. N-Acetylornithine + H2O <=> Acetate + L-Ornithine (R00669, EC 3.5.1.16). Catalysed by acetylornithine deacetylase: Hden_0023. Alternatively: N-Acetylornithine + L-Glutamate <=> L-Ornithine + N-Acetyl-L-glutamate (R02282, EC 2.3.1.35). Catalysed by glutamate N-acetyltransferase / amino-acid N-acetyltransferase: Hden_3184.

Arginine biosynthesis, ornithine => arginine (module M00844, complete in this genome)
Step 1: Carbamoyl phosphate + L-Ornithine => L-Citrulline. Carbamoyl phosphate + L-Ornithine <=> Orthophosphate + L-Citrulline (R01398, EC 2.1.3.3). Catalysed by ornithine carbamoyltransferase: Hden_0020.
Step 2: L-Citrulline + L-Aspartate => N-(L-Arginino)succinate. ATP + L-Citrulline + L-Aspartate <=> AMP + Diphosphate + N-(L-Arginino)succinate (R01954, EC 6.3.4.5). Catalysed by argininosuccinate synthase: Hden_3340.
Step 3: N-(L-Arginino)succinate => L-Arginine + Fumarate. N-(L-Arginino)succinate <=> Fumarate + L-Arginine (R01086, EC 4.3.2.1). Catalysed by argininosuccinate lyase: Hden_0035.

Ornithine-ammonia cycle (module M00978, partly present)
Step 1: Ammonia => L-Glutamine. ATP + L-Glutamate + Ammonia <=> ADP + Orthophosphate + L-Glutamine (R00253, EC 6.3.1.2). Catalysed by glutamine synthetase: Hden_0515, Hden_0775, Hden_0975, Hden_1424, Hden_2221.
Step 2: L-Glutamine => Carbamoyl phosphate. 2 ATP + L-Glutamine + HCO3- + H2O <=> 2 ADP + Orthophosphate + L-Glutamate + Carbamoyl phosphate (R00575, EC 6.3.5.5). Catalysed by carbamoyl-phosphate synthase large subunit: Hden_1813; carbamoyl-phosphate synthase small subunit: Hden_1817.
Step 3: Carbamoyl phosphate => L-Citrulline. Reaction R01398 (Hden_0020), as in step 1 of module M00844.
Step 4: L-Citrulline => N-(L-Arginino)succinate. Reaction R01954 (Hden_3340), as in step 2 of module M00844.
Step 5: N-(L-Arginino)succinate => L-Arginine. Reaction R01086 (Hden_0035), as in step 3 of module M00844.
Step 6: L-Arginine => CO2 + Ammonia. Reaction R13308. No gene is listed for this step.

Further reactions
- N-Acetyl-L-citrulline => L-Citrulline. N-Acetyl-L-citrulline + H2O <=> Acetate + L-Citrulline (R09107, EC 3.5.1.16). Catalysed by acetylornithine deacetylase: Hden_0023.
- L-Glutamate <=> Ammonia. L-Glutamate + NADP+ + H2O <=> 2-Oxoglutarate + Ammonia + NADPH + H+ (R00248, EC 1.4.1.4). Catalysed by glutamate dehydrogenase (NADP+): Hden_0531.
- L-Glutamine => Ammonia. L-Glutamine + H2O <=> L-Glutamate + Ammonia (R00256, EC 3.5.1.2, 6.3.5.5). Catalysed by glutaminase: Hden_0404; carbamoyl-phosphate synthase large subunit: Hden_1813; carbamoyl-phosphate synthase small subunit: Hden_1817; phosphoribosylformylglycinamidine synthase subunit PurQ / glutaminase: Hden_2102.
- Urea => Ammonia + HCO3-. Urea + 2 H2O <=> HCO3- + 2 Ammonia (R13420, EC 3.5.1.5). Catalysed by urease subunit alpha: Hden_2809; urease subunit gamma/beta: Hden_2810.
- 2-Oxoglutarate => L-Glutamate. L-Aspartate + 2-Oxoglutarate <=> Oxaloacetate + L-Glutamate (R00355, EC 2.6.1.1). Catalysed by aspartate aminotransferase: Hden_2471.

Modules complete in this genome
- Ornithine biosynthesis, glutamate => ornithine (M00028)
- Arginine biosynthesis, ornithine => arginine (M00844)
